Organism: Sus scrofa

Receptors in cell-cell communication lists:
CD44: listed by ConnectomeDB2025; inferred from the human pair; PMID 8986622

Ligand: COL14A1